# Nutrient uptake > metal homeostasis > iron > iron storage

Organism: Olea europaea
Source: MapMan bin assignment (PLAZA 5.0)

Nutrient uptake > metal homeostasis > iron > iron storage > non-haem ferritin (7):
- Oeu027336.1
- Oeu057634.1
- Oeu063380.1
- Oeu033559.1
- Oeu030466.1
- Oeu023921.1
- Oeu051630.1

Nutrient uptake > metal homeostasis > iron > iron storage > iron transporter (PIC) (2):
Oeu018597.1 Oeu010397.1

Nutrient uptake > metal homeostasis > iron > iron storage > iron transporter (VIT) (2):
Oeu006298.1, Oeu043982.1

Identifier: 25.4.2.4
Parent bin: Nutrient uptake > metal homeostasis > iron
Child terms with annotated genes: Nutrient uptake > metal homeostasis > iron > iron storage > non-haem ferritin (7); Nutrient uptake > metal homeostasis > iron > iron storage > iron transporter (PIC) (2); Nutrient uptake > metal homeostasis > iron > iron storage > iron transporter (VIT) (2)
